Pathway: Endocytosis - Durio zibethinus (durian)
KEGG pathway dzi04144
Organism: Durio zibethinus (durian) (Eukaryotes > Plants > Eudicots > Mallow family)
Genes are placed on KEGG's reference pathway by orthology. The organism may not use every step.
Class: Cellular Processes > Transport and catabolism

Endocytosis is a mechanism for cells to remove ligands, nutrients, and plasma membrane (PM) proteins, and lipids from the cell surface, bringing them into the cell interior. Transmembrane proteins entering through clathrin-dependent endocytosis (CDE) have sequences in their cytoplasmic domains that bind to the APs (adaptor-related protein complexes) and enable their rapid removal from the PM. In addition to APs and clathrin, there are numerous accessory proteins including dynamin. Depending on the various proteins that enter the endosome membrane, these cargoes are sorted to distinct destinations. Some cargoes, such as nutrient receptors, are recycled back to the PM. Ubiquitylated membrane proteins, such as activated growth-factor receptors, are sorted into intraluminal vesicles and eventually end up in the lysosome lumen via multivesicular endosomes (MVEs). There are distinct mechanisms of clathrin-independent endocytosis (CIE) depending upon the cargo and the cell type.

## Interactions and regulation (reference wiring, genes placed by orthology)
- Key: -> activation, -| inhibition, => induced expression, =| repressed expression, --- binding, -+- dissociation, ..> indirect effect, -/- lost interaction, ... state change.
- VPS60.2/111310411 [CHMP5] --- 111303794 [VPS4]/111301283 [VPS4]/111285114 [VPS4]
- 111303794 [VPS4]/111301283 [VPS4]/111285114 [VPS4] --- 111288130 [VTA1]/111302247 [VTA1]
- 111304929 [CHMP7] --- 111303142 [CHMP4A_B]/111299145 [CHMP4A_B]/111286768 [CHMP4A_B]
- 111303142 [CHMP4A_B]/111299145 [CHMP4A_B]/111286768 [CHMP4A_B] --- 111287563 [PDCD6IP]
- 111274596 [CHMP1]/111278962 [CHMP1]/111280776 [CHMP1] --- the complex of 111303794 [VPS4]/111301283 [VPS4]/111285114 [VPS4] + 111288130 [VTA1]/111302247 [VTA1]; VPS2.2 group (VPS2.2, VPS2.3, 111280919 [CHMP2A], 111285306 [CHMP2A], 111299178 [CHMP2A], 111305311 [CHMP2B])

## Genes
- 111306380: phosphatidylinositol 4-phosphate 5-kinase 10-like [K00889; EC 2.7.1.68]
- 111315613: phosphatidylinositol 4-phosphate 5-kinase 1-like [K00889; EC 2.7.1.68]
- 111309642: phosphatidylinositol 4-phosphate 5-kinase 6-like [K00889; EC 2.7.1.68]
- 111294219: phosphatidylinositol 4-phosphate 5-kinase 4-like isoform X1 [K00889; EC 2.7.1.68]
- 111296560: phosphatidylinositol 4-phosphate 5-kinase 6-like isoform X1 [K00889; EC 2.7.1.68]
- 111296565: phosphatidylinositol 4-phosphate 5-kinase 4-like isoform X1 [K00889; EC 2.7.1.68]
- 111313325: phosphatidylinositol 4-phosphate 5-kinase 10-like [K00889; EC 2.7.1.68]
- 111281952: phosphatidylinositol 4-phosphate 5-kinase 7-like isoform X1 [K00889; EC 2.7.1.68]
- 111310876: phosphatidylinositol 4-phosphate 5-kinase 5-like isoform X1 [K00889; EC 2.7.1.68]
- 111298155: phosphatidylinositol 4-phosphate 5-kinase 8-like isoform X1 [K00889; EC 2.7.1.68]
- 111296020: phosphatidylinositol 4-phosphate 5-kinase 9-like isoform X1 [K00889; EC 2.7.1.68]
- 111311800: phosphatidylinositol 4-phosphate 5-kinase 9-like isoform X1 [K00889; EC 2.7.1.68]
- 111292966: phospholipase D zeta 1 isoform X1 [K01115; EC 3.1.4.4]
- PLDALPHA2 (111274439): phospholipase D alpha 1 [K01115; EC 3.1.4.4]
- 111304657: phospholipase D beta 1-like isoform X1 [K01115; EC 3.1.4.4]
- 111285185: phospholipase D alpha 1-like [K01115; EC 3.1.4.4]
- 111277605: phospholipase D gamma 1-like [K01115; EC 3.1.4.4]
- PLDDELTA (111291989): phospholipase D delta isoform X1 [K01115; EC 3.1.4.4]
- 111291372: phospholipase D gamma 1-like [K01115; EC 3.1.4.4]
- 111277347: phospholipase D zeta 2 isoform X1 [K01115; EC 3.1.4.4]
- 111313818: phospholipase D beta 2-like [K01115; EC 3.1.4.4]
- 111280725: phospholipase D alpha 1-like [K01115; EC 3.1.4.4]
- PLDEPSILON (111274622): phospholipase D alpha 4 [K01115; EC 3.1.4.4]
- 111285925: phospholipase D alpha 1-like isoform X1 [K01115; EC 3.1.4.4]
- 111285927: phospholipase D alpha 1-like isoform X1 [K01115; EC 3.1.4.4]
- 111308893: phospholipase D delta-like [K01115; EC 3.1.4.4]
- 111312850: phospholipase D delta-like [K01115; EC 3.1.4.4]
- 111315810: dynamin-2A-like [K01528; EC 3.6.5.5]
- 111281132: dynamin-2A-like [K01528; EC 3.6.5.5]
- 111275363: dynamin-2A-like [K01528; EC 3.6.5.5]
- 111295532: clathrin heavy chain 1-like [K04646]
- 111296651: clathrin heavy chain 1 isoform X1 [K04646]
- 111310107: clathrin heavy chain 1 [K04646]
- 111301306: AP-2 complex subunit alpha-1-like isoform X1 [K11824]
- 111303768: AP-2 complex subunit alpha-1-like isoform X1 [K11824]
- 111284658: AP-2 complex subunit alpha-1-like isoform X1 [K11824]
- 111289574: AP-2 complex subunit mu-like [K11826]
- 111304780: AP-2 complex subunit mu-like isoform X1 [K11826]
- 111276401: AP-2 complex subunit mu isoform X1 [K11826]
- 111304403: AP-2 complex subunit sigma [K11827]
- 111312806: AP-2 complex subunit sigma-like isoform X1 [K11827]
- 111315301: AP-2 complex subunit sigma [K11827]
- 111288668: clathrin interactor EPSIN 3-like isoform X1 [K12471]
- 111307407: epsin-3 [K12471]
- 111286680: clathrin interactor EPSIN 1-like [K12471]
- 111304324: ENTH domain-containing protein C794.11c-like [K12471]
- 111295034: clathrin interactor EPSIN 1-like [K12471]
- 111299293: clathrin interactor EPSIN 1-like [K12471]
- 111310210: epsin-2-like [K12471]
- 111285471: clathrin interactor EPSIN 1-like [K12471]
- 111307771: clathrin interactor EPSIN 3-like isoform X1 [K12471]
- 111312921: epidermal growth factor receptor substrate 15 isoform X1 [K12472]
- 111317289: epidermal growth factor receptor substrate 15-like 1 isoform X1 [K12472]
- 111293467: epidermal growth factor receptor substrate 15 isoform X1 [K12472]
- 111308755: protein EARLY-RESPONSIVE TO DEHYDRATION 7, chloroplastic-like isoform X1 [K19366]
- 111292513: senescence/dehydration-associated protein At3g51250-like isoform X1 [K19366]
- 111291986: actin-related protein 2 isoform X1 [K17260]
- 111316532: actin-related protein 2-like [K17260]
- 111282565: actin-related protein 3-like [K18584]
- 111287088: actin-related protein 3-like [K18584]
- 111317939: actin-related protein 3 [K18584]
- 111299688: actin-related protein 2/3 complex subunit 1A-like isoform X1 [K05757]
- ARPC2B (111306745): actin-related protein 2/3 complex subunit 2B isoform X1 [K05758]
- DIS2 (111282056): actin-related protein 2/3 complex subunit 2A isoform X1 [K05758]
- 111299022: actin-related protein 2/3 complex subunit 3-like isoform X1 [K05756]
- 111303307: actin-related protein 2/3 complex subunit 3 [K05756]
- 111280071: actin-related protein 2/3 complex subunit 4 isoform X1 [K05755]
- 111287465: actin-related protein 2/3 complex subunit 4 [K05755]
- 111304561: actin-related protein 2/3 complex subunit 5A [K05754]
- 111274374: heat shock 70 kDa protein-like [K03283]
- 111278779: heat shock cognate 70 kDa protein-like [K03283]
- 111295975: probable mediator of RNA polymerase II transcription subunit 37c [K03283]
- 111293781: probable mediator of RNA polymerase II transcription subunit 37c [K03283]
- 111286593: heat shock cognate 70 kDa protein 2-like [K03283]
- 111287674: stromal 70 kDa heat shock-related protein, chloroplastic-like isoform X1 [K03283]
- 111297911: heat shock cognate 70 kDa protein 2 [K03283]
- 111303625: heat shock cognate 70 kDa protein 2-like [K03283]
- 111301396: heat shock cognate 70 kDa protein-like [K03283]
- 111310216: heat shock cognate 70 kDa protein 2-like [K03283]
- 111310218: heat shock cognate 70 kDa protein 2-like [K03283]
- 111279282: heat shock 70 kDa protein 6, chloroplastic-like [K03283]
- 111284833: LOW QUALITY PROTEIN: heat shock 70 kDa protein-like [K03283]
- 111295678: heat shock cognate 70 kDa protein 2-like [K03283]
- 111307673: heat shock 70 kDa protein 6, chloroplastic [K03283]
- CPA (111277325): LOW QUALITY PROTEIN: F-actin-capping protein subunit alpha [K10364]
- 111296630: F-actin-capping protein subunit alpha-like [K10364]
- CPB (111312205): probable F-actin-capping protein subunit beta isoform X1 [K10365]
- 111318363: vacuolar protein sorting-associated protein 29 [K18467]
- 111317343: vacuolar protein sorting-associated protein 29-like [K18467]
- 111288384: vacuolar protein sorting-associated protein 29-like [K18467]
- 111285443: vacuolar protein sorting-associated protein 26A-like isoform X1 [K18466]
- 111290554: vacuolar protein sorting-associated protein 26A [K18466]
- 111303887: vacuolar protein sorting-associated protein 26A-like isoform X1 [K18466]
- 111308948: vacuolar protein sorting-associated protein 26A-like [K18466]
- 111300119: LOW QUALITY PROTEIN: vacuolar protein sorting-associated protein 35A-like [K18468]
- 111291866: vacuolar protein sorting-associated protein 35A-like isoform X1 [K18468]
- 111312820: vacuolar protein sorting-associated protein 35B-like isoform X1 [K18468]
- 111315287: vacuolar protein sorting-associated protein 35B-like isoform X1 [K18468]
- 111281914: AMSH-like ubiquitin thioesterase 1 isoform X1 [K11866; EC 3.4.19.12]
- 111289712: AMSH-like ubiquitin thioesterase 1 [K11866; EC 3.4.19.12]
- 111306905: AMSH-like ubiquitin thioesterase 3 isoform X1 [K11866; EC 3.4.19.12]
- 111310846: AMSH-like ubiquitin thioesterase 1 isoform X1 [K11866; EC 3.4.19.12]
- 111287492: AMSH-like ubiquitin thioesterase 2 isoform X1 [K11866; EC 3.4.19.12]
- 111317867: AMSH-like ubiquitin thioesterase 2 isoform X1 [K11866; EC 3.4.19.12]
- 111293138: AMSH-like ubiquitin thioesterase 3 isoform X1 [K11866; EC 3.4.19.12]
- 111300659: ras-related protein Rab7-like [K07897; EC 3.6.5.2]
- 111274530: ras-related protein Rab7 isoform X1 [K07897; EC 3.6.5.2]
- 111308873: ras-related protein Rab7 isoform X1 [K07897; EC 3.6.5.2]
- 111312203: ras-related protein Rab7-like isoform X1 [K07897; EC 3.6.5.2]
- 111283146: ras-related protein Rab7-like [K07897; EC 3.6.5.2]
- 111276860: ras-related protein Rab7-like isoform X1 [K07897; EC 3.6.5.2]
- 111299368: ras-related protein Rab7-like [K07897; EC 3.6.5.2]
- 111278934: ras-related protein Rab7-like isoform X1 [K07897; EC 3.6.5.2]
- 111315744: ras-related protein Rab7 [K07897; EC 3.6.5.2]
- 111284695: ras-related protein Rab7-like isoform X1 [K07897; EC 3.6.5.2]
- 111296687: ras-related protein Rab7-like isoform X1 [K07897; EC 3.6.5.2]
- 111296512: protein ELC-like [K12183]
- 111283558: protein ELC-like [K12183]
- 111310466: protein ELC-like [K12183]
- 111293896: protein ELC-like [K12183]
- 111306103: protein ELC-like [K12183]
- 111275099: vacuolar protein sorting-associated protein 28 homolog 1-like [K12184]
- 111278218: vacuolar protein sorting-associated protein 28 homolog 2-like [K12184]
- 111280426: vacuolar protein sorting-associated protein 28 homolog 2 [K12184]
- 111296961: vacuolar protein-sorting-associated protein 37 homolog 1-like [K12185]
- 111293742: vacuolar protein-sorting-associated protein 37 homolog 1-like isoform X1 [K12185]
- 111311791: vacuolar protein-sorting-associated protein 37 homolog 1-like [K12185]
- VPS22 (111301613): vacuolar protein sorting-associated protein 22 homolog 1-like [K12188]
- 111276444: vacuolar protein sorting-associated protein 22 homolog 1-like [K12188]
- 111297973: vacuolar protein sorting-associated protein 36 isoform X1 [K12190]
- 111286197: vacuolar protein sorting-associated protein 25-like isoform X1 [K12189]
- 111290780: vacuolar protein sorting-associated protein 25 [K12189]
- 111299747: vacuolar protein sorting-associated protein 20 homolog 1-like [K12195]
- 111316802: vacuolar protein sorting-associated protein 20 homolog 1-like [K12195]
- 111303142: vacuolar protein sorting-associated protein 32 homolog 2-like [K12194]
- 111299145: vacuolar protein sorting-associated protein 32 homolog 2-like [K12194]
- 111286768: vacuolar protein sorting-associated protein 32 homolog 2 [K12194]
- 111303521: vacuolar protein sorting-associated protein 24 homolog 1 [K12193]
- 111296254: vacuolar protein sorting-associated protein 24 homolog 1-like [K12193]
- 111301870: uncharacterized protein LOC111301870 [K12193]
- 111280919: vacuolar protein sorting-associated protein 2 homolog 2 [K12191]
- VPS2.2 (111274326): vacuolar protein sorting-associated protein 2 homolog 2-like [K12191]
- 111285306: vacuolar protein sorting-associated protein 2 homolog 1 [K12191]
- 111299178: vacuolar protein sorting-associated protein 2 homolog 1-like isoform X1 [K12191]
- VPS2.3 (111314328): vacuolar protein sorting-associated protein 2 homolog 3-like [K12192]
- 111305311: vacuolar protein sorting-associated protein 2 homolog 3-like [K12192]
- 111304929: charged multivesicular body protein 7 isoform X1 [K15053]
- 111303794: protein SUPPRESSOR OF K(+) TRANSPORT GROWTH DEFECT 1-like [K12196]
- 111301283: protein SUPPRESSOR OF K(+) TRANSPORT GROWTH DEFECT 1 [K12196]
- 111285114: protein SUPPRESSOR OF K(+) TRANSPORT GROWTH DEFECT 1-like [K12196]
- 111288130: protein HOMOLOG OF MAMMALIAN LYST-INTERACTING PROTEIN 5-like [K12199]
- 111302247: protein HOMOLOG OF MAMMALIAN LYST-INTERACTING PROTEIN 5-like [K12199]
- 111274596: ESCRT-related protein CHMP1B-like [K12197]
- 111278962: ESCRT-related protein CHMP1B-like [K12197]
- 111280776: ESCRT-related protein CHMP1B [K12197]
- 111310411: vacuolar protein sorting-associated protein 60.2-like isoform X1 [K12198]
- VPS60.2 (111296562): vacuolar protein sorting-associated protein 60.2 [K12198]
- 111287563: vacuolar-sorting protein BRO1 [K12200]
- 111305700: maspardin-like [K19367]
- 111290756: maspardin-like isoform X1 [K19367]
- 111296980: sorting nexin 1-like [K17917]
- 111311694: sorting nexin 1-like [K17917]
- 111299105: ras-related protein RHN1-like [K07889]
- 111302249: LOW QUALITY PROTEIN: EH domain-containing protein 1-like [K12483]
- 111274043: EH domain-containing protein 2-like isoform X1 [K12483]
- 111288014: EH domain-containing protein 1 isoform X1 [K12483]
- 111281061: EH domain-containing protein 2-like isoform X1 [K12483]
- 111312218: vacuolar protein sorting-associated protein 45 homolog isoform X1 [K12479]
- 111298945: vacuolar protein sorting-associated protein 45 homolog [K12479]
- 111293549: ras-related protein RABE1c isoform X1 [K07901]
- 111310228: ras-related protein RABE1c-like [K07901]
- 111301412: ras-related protein RABE1c-like [K07901]
- 111303609: ras-related protein RABE1c-like [K07901]
- 111293899: ras-related protein RABE1c-like isoform X1 [K07901]
- 111296880: ras-related protein RABE1c-like [K07901]
- 111311913: ras-related protein RABE1c-like isoform X1 [K07901]
- 111296939: ras-related protein RABE1c-like [K07901]
- 111301364: ras-related protein Rab11C-like [K07904]
- 111293562: ras-related protein RABA4d [K07904]
- 111299866: ras-related protein Rab11A-like [K07904]
- 111294382: ras-related protein Rab2BV-like [K07904]
- 111296759: ras-related protein Rab2BV-like [K07904]
- 111288451: ras-related protein RABA5c-like [K07904]
- 111296577: ras-related protein Rab2BV-like [K07904]
- 111297081: ras-related protein RABA4d-like [K07904]
- 111305977: ras-related protein RABA3-like [K07904]
- 111280898: ras-related protein RABA1d [K07904]
- 111291697: ras-related protein Rab11A [K07904]
- 111274953: ras-related protein RABA1d-like [K07904]
- 111278320: ras-related protein RABA5a-like [K07904]
- 111280750: ras-related protein RABA5a-like isoform X1 [K07904]
- 111281985: ras-related protein RABA2a [K07904]
- 111284087: ras-related protein Rab11A-like isoform X1 [K07904]
- 111308569: ras-related protein RABA2a-like [K07904]
- 111286282: LOW QUALITY PROTEIN: ras-related protein Rab11C-like [K07904]
- 111316980: ras-related protein Rab11A-like isoform X1 [K07904]
- 111278126: ras-related protein RABA1c-like [K07904]
- 111307249: ras-related protein RABA5c-like [K07904]
- 111313348: ras-related protein RABA3-like [K07904]
- 111287722: ras-related protein RABA5e-like [K07904]
- 111303670: ras-related protein Rab11C-like [K07904]
- 111298212: ras-related protein RABA2a-like [K07904]
- 111311549: ras-related protein RABA4d-like [K07904]
- 111309765: ras-related protein Rab2BV-like [K07904]
- 111304476: ras-related protein RABA4c-like isoform X1 [K07904]
- 111285106: ras-related protein Rab11C [K07904]
- 111275269: ras-related protein RABA5a [K07904]
- 111287781: ras-related protein RABA5e-like [K07904]
- 111301704: ras-related protein RABA1f-like [K07904]
- 111279967: ras-related protein RABA5c-like [K07904]
- 111275007: ras-related protein RABA1f [K07904]
- 111278158: ras-related protein RABA1f-like [K07904]
- 111280943: ras-related protein RABA1f-like [K07904]
- 111275873: ras-related protein RABA1f-like [K07904]
- 111313801: LOW QUALITY PROTEIN: kinesin-like protein KIN-UB [K10396; EC 5.6.1.3]
- 111304633: kinesin-like protein KIN-UB [K10396; EC 5.6.1.3]
- 111278215: probable ADP-ribosylation factor GTPase-activating protein AGD5 isoform X1 [K12486]
- 111275785: probable ADP-ribosylation factor GTPase-activating protein AGD5 isoform X1 [K12486]
- 111280695: ADP-ribosylation factor GTPase-activating protein AGD12-like [K12486]
- 111301663: probable ADP-ribosylation factor GTPase-activating protein AGD5 [K12486]
- 111294766: LOW QUALITY PROTEIN: probable ADP-ribosylation factor GTPase-activating protein AGD11 [K12486]
- 111274095: ADP-ribosylation factor GTPase-activating protein AGD12-like isoform X1 [K12486]
- 111309989: probable ADP-ribosylation factor GTPase-activating protein AGD11 [K12486]
- 111297977: probable ADP-ribosylation factor GTPase-activating protein AGD11 isoform X1 [K12486]
- 111282086: ADP-ribosylation factor GTPase-activating protein AGD3-like isoform X1 [K12489]
- 111309331: ADP-ribosylation factor GTPase-activating protein AGD3-like isoform X1 [K12489]
- 111318167: ADP-ribosylation factor GTPase-activating protein AGD4-like isoform X1 [K12489]
- 111289878: LOW QUALITY PROTEIN: ADP-ribosylation factor GTPase-activating protein AGD1-like [K12489]
- 111314168: LOW QUALITY PROTEIN: ADP-ribosylation factor GTPase-activating protein AGD1-like [K12489]
- 111290700: ADP-ribosylation factor GTPase-activating protein AGD3-like [K12489]
- 111282952: ADP-ribosylation factor GTPase-activating protein AGD2-like isoform X1 [K12489]
- 111293853: ADP-ribosylation factor GTPase-activating protein AGD7-like isoform X1 [K12492]
- 111311927: ADP-ribosylation factor GTPase-activating protein AGD7-like isoform X1 [K12492]
- 111297913: probable ADP-ribosylation factor GTPase-activating protein AGD6 [K12492]
- 111289355: probable ADP-ribosylation factor GTPase-activating protein AGD8 [K12493]
- 111276235: probable ADP-ribosylation factor GTPase-activating protein AGD8 isoform X1 [K12493]
- 111283152: brefeldin A-inhibited guanine nucleotide-exchange protein 1-like isoform X1 [K18442]
- 111294908: brefeldin A-inhibited guanine nucleotide-exchange protein 1-like isoform X1 [K18442]
- 111304631: brefeldin A-inhibited guanine nucleotide-exchange protein 2-like isoform X1 [K18442]
- 111309161: brefeldin A-inhibited guanine nucleotide-exchange protein 1-like isoform X1 [K18442]
- 111313798: brefeldin A-inhibited guanine nucleotide-exchange protein 2-like [K18442]
- 111284518: ARF guanine-nucleotide exchange factor GNL2-like [K18443]
- 111286997: LOW QUALITY PROTEIN: ARF guanine-nucleotide exchange factor GNOM-like [K18443]
- 111291690: ARF guanine-nucleotide exchange factor GNL1-like isoform X1 [K18443]
- 111303223: ARF guanine-nucleotide exchange factor GNL2-like [K18443]
- 111281800: ARF guanine-nucleotide exchange factor GNOM-like [K18443]
- 111314046: ADP-ribosylation factor-like [K07937]
- 111293019: ADP-ribosylation factor 1-like isoform X1 [K07937]
- 111316634: ADP-ribosylation factor 1-like isoform X1 [K07937]
- 111291774: ADP-ribosylation factor-like isoform X1 [K07937]
- 111304967: ADP-ribosylation factor 2 [K07937]
- 111287435: ADP-ribosylation factor 1-like [K07937]
- 111296604: ADP-ribosylation factor 2-B-like [K07937]
- 111317083: ADP-ribosylation factor 1-like isoform X1 [K07937]
- 111299591: ADP-ribosylation factor 1 [K07937]
- 111277403: ADP-ribosylation factor 2-B isoform X1 [K07937]
- 111283719: ADP-ribosylation factor-like [K07937]
- 111282019: ADP-ribosylation factor 2-like [K07937]
- 111317876: ADP-ribosylation factor 2 [K07937]
- 111293738: ADP-ribosylation factor 2-B-like [K07937]
- 111276885: ADP-ribosylation factor 1-like 2 [K07937]
- 111295915: ADP-ribosylation factor-like isoform X1 [K07937]

## Compounds on the reference map, across all species
GDP; GTP; 1-Phosphatidyl-1D-myo-inositol 3-phosphate; 1-Phosphatidyl-D-myo-inositol 4,5-bisphosphate; Phosphatidylinositol-3,4,5-trisphosphate; 1-Phosphatidyl-1D-myo-inositol 3,5-bisphosphate

## Related pathways
- Phosphatidylinositol signaling system; SNARE interactions in vesicular transport
